Nitrate reduction (assimilation) in Nocardia vermiculata

Class: Nitrogen metabolism. Proteins placed by automatic annotation (unreviewed entries).

Member: assimilatory sulfite reductase (ferredoxin) (EC 1.8.7.1). Genes: nirB (HGA08_18435, A0A846Y687)
  hydrogen sulfide + 6 oxidized [2Fe-2S]-[ferredoxin] + 3 H2O = sulfite + 6 reduced [2Fe-2S]-[ferredoxin] + 7 H(+) [RHEA:23132]
